# Quorum sensing - Chitinimonas koreensis
KEGG pathway cks02024
Organism: Chitinimonas koreensis (Prokaryotes > Bacteria > Betaproteobacteria > Chitinimonas)
Derived from the reference map by orthology, which does not show that the pathway is active here.
Class: Cellular Processes > Cellular community - prokaryotes

Quorum sensing (QS) is a regulatory system that allows bacteria to share information about cell density and adjust gene expression accordingly. All QS bacteria produce and release chemical signal molecules called autoinducers (AIs) that increase in concentration as a function of cell density. The most commonly studied AIs belong to one of the following three categories: acylated homoserine lactones, also referred to as AI-1, used by Gram-negative bacteria; peptide signals, used by Gram-positive bacteria; and AI-2, used by both Gram-negative and Gram-positive bacteria. QS can be divided into at least 4 steps: production of AIs by the bacterial cell; release of AIs, either actively or passively, into the surrounding environment; recognition of AIs by specific receptors; and leading to changes in gene regulation once they exceed a threshold concentration. The processes controlled by QS include virulence, competence, conjugation, antibiotic production, motility, sporulation, and biofilm formation.

Interactions and regulation (reference wiring, genes placed by orthology):
- H9L41_18655 [crp] induces expression of H9L41_18505 [zur].

Genes:
- H9L41_18645: GNAT family N-acetyltransferase [K13060; EC 2.3.1.184]
- H9L41_08355: anthranilate synthase component I [K01657; EC 4.1.3.27]
- H9L41_08325: aminodeoxychorismate/anthranilate synthase component II [K01658; EC 4.1.3.27]
- H9L41_22915: GNAT family N-acetyltransferase [K13061; EC 2.3.1.184]
- H9L41_18595: M23 family metallopeptidase [K08642; EC 3.4.24.-]
- H9L41_12955: 3-deoxy-7-phosphoheptulonate synthase [K01626; EC 2.5.1.54]
- aroG (H9L41_22875): 3-deoxy-7-phosphoheptulonate synthase AroG [K01626; EC 2.5.1.54]
- H9L41_03720: HAMP domain-containing histidine kinase [K07711; EC 2.7.13.3]
- H9L41_16895: hypothetical protein [K20529]
- H9L41_16880: hypothetical protein [K20266]
- H9L41_16865: hypothetical protein [K20531]
- H9L41_16855: TrbI/VirB10 family protein [K20533]
- H9L41_06595: extracellular solute-binding protein [K02055]
- H9L41_22360: ABC transporter substrate-binding protein [K02055]
- H9L41_23495: ABC transporter substrate-binding protein [K02055]
- H9L41_22345: ABC transporter permease [K02053]
- H9L41_23505: ABC transporter permease [K02053]
- H9L41_22350: ABC transporter permease [K02054]
- H9L41_23500: ABC transporter permease [K02054]
- H9L41_22355: ABC transporter ATP-binding protein [K02052]
- H9L41_23490: ABC transporter ATP-binding protein [K02052]
- H9L41_09355: branched-chain amino acid ABC transporter substrate-binding protein [K01999]
- H9L41_13615: branched-chain amino acid ABC transporter substrate-binding protein [K01999]
- H9L41_19440: branched-chain amino acid ABC transporter substrate-binding protein [K01999]
- H9L41_13620: branched-chain amino acid ABC transporter permease [K01997]
- H9L41_13625: ABC transporter ATP-binding protein [K01998]
- H9L41_13630: ABC transporter ATP-binding protein [K01995]
- H9L41_13635: ABC transporter ATP-binding protein [K01996]
- H9L41_21010: response regulator [K13815]
- H9L41_18655: Crp/Fnr family transcriptional regulator [K10914]
- H9L41_18505: transcriptional repressor [K09823]
- ribD (H9L41_15445): bifunctional diaminohydroxyphosphoribosylaminopyrimidine deaminase/5-amino-6-(5-phosphoribosylamino)uracil reductase RibD [K11752; EC 3.5.4.26, 1.1.1.193]
- H9L41_17045: efflux transporter outer membrane subunit [K18139]
- H9L41_17640: efflux transporter outer membrane subunit [K18139]
- H9L41_13515: ABC transporter permease [K02033]
- H9L41_13510: ABC transporter permease [K02034]
- H9L41_13505: ABC transporter ATP-binding protein [K02031, K02032]
- oppD (H9L41_22055): oligopeptide ABC transporter ATP-binding protein OppD [K02031, K02032]
- H9L41_03200: S8 family serine peptidase [K14645; EC 3.4.21.-]
- H9L41_21350: S8 family serine peptidase [K14645; EC 3.4.21.-]
- secE (H9L41_02180): preprotein translocase subunit SecE [K03073]
- secG (H9L41_04190): preprotein translocase subunit SecG [K03075]
- secY (H9L41_02345): preprotein translocase subunit SecY [K03076]
- yajC (H9L41_20160): preprotein translocase subunit YajC [K03210]
- secA (H9L41_00730): preprotein translocase subunit SecA [K03070; EC 7.4.2.8]
- H9L41_14255: preprotein translocase subunit SecA [K03070; EC 7.4.2.8]
- ftsY (H9L41_03470): signal recognition particle-docking protein FtsY [K03110]
- secB (H9L41_02735): protein-export chaperone SecB [K03071]

Compounds on the reference map, across all species:
Oxygen; Orthophosphate; Sulfate; Succinate semialdehyde; 4-Aminobutanoate; L-Noradrenaline; L-Adrenaline; L-Fucose; N-Butyryl-L-homoserine lactone; N-(3-Oxooctanoyl)homoserine lactone; N-Heptanoylhomoserine lactone; N-(3-Hydroxy-7-cis-tetradecenoyl)homoserine lactone; 2-Heptyl-3-hydroxy-quinolone; AI-2; 3',5'-Cyclic diGMP; CAI-1; N-Acyl-L-homoserine lactone; cis-11-Methyl-2-dodecenoic acid; 2-Heptyl-4(1H)-quinolone; N-(4-Coumaroyl)-L-homoserine lactone; (4S)-4-Hydroxy-5-phosphooxypentane-2,3-dione; N-(3-Hydroxybutanoyl)-L-homoserine lactone; N-Hexanoyl-L-homoserine lactone; N-(3-Oxohexanoyl)-L-homoserine lactone; N-Octanoyl-L-homoserine lactone; N-3-Hydroxyoctanoyl-L-homoserine lactone; N-3-Oxo-dodecanoyl-L-homoserine lactone; cis-2-Dodecenoic acid; AIP-1; CSP; CSP; Blp; SHP2; SHP3; cCF10; iCF10; cAD1; iAD1; ComX pheromone; PhrA pentapeptide; PhrC pentapeptide; PhrE pentapeptide; PhrF pentapeptide; PhrG pentapeptide; PhrH pentapeptide; PhrK pentapeptide; NprX peptide; PapR peptide; AIP-2; AIP-3; AIP-4; AgrD peptide; AgrD1 peptide; GBAP; R-THMF

Related pathways:
- Flagellar assembly
